# Lysine degradation - Ornithinimicrobium pulveris Y1847
KEGG pathway opu00310
Organism: Ornithinimicrobium pulveris Y1847
Projected from a reference pathway through KEGG orthologs, so not all of it need apply to this organism.
Only part of this genome's gene assignments is listed here.
Class: Metabolism > Amino acid metabolism

Reactions:
* Enzyme N6-(dihydrolipoyl)lysine => Enzyme N6-(lipoyl)lysine. Enzyme N6-(dihydrolipoyl)lysine + NAD+ <=> Enzyme N6-(lipoyl)lysine + NADH + H+ (R07618, EC 1.8.1.4). Catalysed by dihydrolipoyl dehydrogenase: lpdA (ACQBAT_05725), lpdA (ACQBAT_13275).
